Organism: Sulfitobacter sediminilitoris. Proteins placed by automatic annotation (unreviewed entries).

Sub-pathway: protein N(6)-(lipoyl)lysine from octanoyl-[acyl-carrier-protein]
Step 1 of 2: lipoyl(octanoyl) transferase (EC 2.3.1.181). Genes: lipB (GV827_05610, A0A6P0C7S4)
  octanoyl-[ACP] + L-lysyl-[protein] = N(6)-octanoyl-L-lysyl-[protein] + holo-[ACP] + H(+) [RHEA:17665]
Step 2 of 2: lipoyl synthase (EC 2.8.1.8). Genes: lipA (GV827_07375, A0A6P0C9X6)
  [[Fe-S] cluster scaffold protein carrying a second [4Fe-4S](2+) cluster] + N(6)-octanoyl-L-lysyl-[protein] + 2 oxidized [2Fe-2S]-[ferredoxin] + 2 S-adenosyl-L-methionine + 4 H(+) = [[Fe-S] cluster scaffold protein] + N(6)-[(R)-dihydrolipoyl]-L-lysyl-[protein] + 4 Fe(3+) + 2 hydrogen sulfide + 2 5'-deoxyadenosine + 2 L-methionine + 2 reduced [2Fe-2S]-[ferredoxin] [RHEA:16585]

Pathway: protein lipoylation via endogenous pathway (protein modification) in Sulfitobacter sediminilitoris.
